Organism: Brevibacillus laterosporus LMG 15441. Proteins placed by automatic annotation (unreviewed entries).

Sub-pathway: D-glyceraldehyde 3-phosphate and glycerone phosphate from D-glucose
Step 2 of 4: glucose-6-phosphate isomerase (EC 5.3.1.9). Genes: pgi (BRLA_c006620, A0A075R5Y9)
  alpha-D-glucose 6-phosphate = beta-D-fructose 6-phosphate [RHEA:11816]
Step 3 of 4: 6-phosphofructokinase (EC 2.7.1.11). Genes: pfkA (BRLA_c009080, A0A075R076)
  beta-D-fructose 6-phosphate + ATP = beta-D-fructose 1,6-bisphosphate + ADP + H(+) [RHEA:16109]

Sub-pathway: D-glyceraldehyde 3-phosphate from glycerone phosphate
Step 1 of 1: triose-phosphate isomerase (EC 5.3.1.1). Genes: tpiA (BRLA_c043000, A0A075RH97)
  D-glyceraldehyde 3-phosphate = dihydroxyacetone phosphate [RHEA:18585]

Sub-pathway: pyruvate from D-glyceraldehyde 3-phosphate
Step 2 of 5: phosphoglycerate kinase (EC 2.7.2.3). Genes: pgk (BRLA_c043010, A0A075RAZ4)
  (2R)-3-phosphoglycerate + ATP = (2R)-3-phospho-glyceroyl phosphate + ADP [RHEA:14801]
Step 3 of 5: phosphoglycerate mutase (2,3-diphosphoglycerate-dependent) (EC 5.4.2.11); phosphoglycerate mutase (2,3-diphosphoglycerate-independent) (EC 5.4.2.12). Genes: gpmA (BRLA_c026320, A0A075R679), gpmI (BRLA_c042990, A0A075R9K4)
  (2R)-2-phosphoglycerate = (2R)-3-phosphoglycerate [RHEA:15901]
Step 4 of 5: phosphopyruvate hydratase (EC 4.2.1.11). Genes: eno (BRLA_c042980, A0A075RBH3)
  (2R)-2-phosphoglycerate = phosphoenolpyruvate + H2O [RHEA:10164]
Step 5 of 5: pyruvate kinase (EC 2.7.1.40). Genes: BRLA_c009090 (A0A075R6P5)
  pyruvate + ATP = phosphoenolpyruvate + ADP + H(+) [RHEA:18157]

Pathway: glycolysis (carbohydrate degradation) in Brevibacillus laterosporus LMG 15441.
